CMP-3-deoxy-D-manno-octulosonate biosynthesis in Fluviibacter phosphoraccumulans

Class: Nucleotide-sugar biosynthesis. Proteins placed by automatic annotation (unreviewed entries).

Sub-pathway: CMP-3-deoxy-D-manno-octulosonate from 3-deoxy-D-manno-octulosonate and CTP
Step 1 of 1: 3-deoxy-manno-octulosonate cytidylyltransferase (EC 2.7.7.38). Genes: kdsB (ICHIAU1_20560, A0A7R6TQT5)
  3-deoxy-alpha-D-manno-oct-2-ulosonate + CTP = CMP-3-deoxy-beta-D-manno-octulosonate + diphosphate [RHEA:23448]
